Ddr1
Organism: Mus musculus (translated from human by orthology)
Modification: phosphorylation
Evidence: text mining, prediction, high-throughput screens or automatic expansion of pathway diagrams; not curated as such by hand; the effect may be indirect
Protein name: Epithelial discoidin domain-containing receptor 1

Proteins and sites reported downstream:
- Peak1: Tyr463 [REACH; PMID 29438985]
- Phb2: Tyr248 [PhosphoNetworks]